Organism: Erigeron canadensis
Source: MapMan bin assignment (PLAZA 5.0)

Genes assigned to this bin (4):
ECA233G5410, ECA232G3869, ECA246G3018, ECA232G2587

MapMan bin: Nutrient uptake > metal homeostasis > iron > regulation > iron homeostasis regulator (POPEYE)
Identifier: 25.4.2.1.4
Parent bin: Nutrient uptake > metal homeostasis > iron > regulation
